One subsystem of EMBL GEMs Oscillochloris trichoides DG 6, a genome-scale metabolic model of Oscillochloris trichoides DG 6: 4 reactions and 5 genes.
The model file names no subsystems; reactions are grouped by the subsystem or pathway that their identifiers have in BiGG, VMH, KEGG or MetaCyc, so a group may be only a fragment of its pathway.

reaction | equation | compartment | EC | gene rule | PMID
2-oxoglutarate synthase (rev) | 2-Oxoglutarate + CoA + H+ + Oxidized ferredoxin → CO2 + Succinyl-CoA + Reduced ferredoxin | cytosol | 1.2.7.3 | WP_006563535.1 and WP_044201103.1 | -
Pyruvate carboxylase | ATP + Bicarbonate + Pyruvate → ADP + H+ + Oxaloacetate + Phosphate | cytosol | 6.4.1.1 | WP_006562188.1 or WP_044200406.1 | -
Pyruvate dehydrogenase (dihydrolipoamide dehydrogenase) reversible | NAD+ + Dihydrolipoamide → H+ + NADH + Lipoamide | cytosol | 1.8.1.4 | WP_006561701.1 | -
Oxoglutarate dehydrogenase (lipoamide) | 2-Oxoglutarate + H+ + Lipoamide ⇌ CO2 + S Succinyldihydrolipoamide | cytosol | 1.2.4.2 | - | -

Subsystem: TCA cycle